A KEGG organism pathway
Organism: Haloimpatiens lingqiaonensis (Prokaryotes > Bacteria > Clostridia > Haloimpatiens)
Projected from a reference pathway through KEGG orthologs, so not all of it need apply to this organism.
Only part of this genome's gene assignments is listed here.

[Reactions]
  L-Methionine => S-Adenosyl-L-methionine. Orthophosphate + Diphosphate + S-Adenosyl-L-methionine <=> ATP + L-Methionine + H2O (R00177, EC 2.5.1.6). Catalysed by S-adenosylmethionine synthetase: metK (ACHF1L_04000), metK (ACHF1L_05215), metK (ACHF1L_10010).
  S-Methyl-5-thio-D-ribose 1-phosphate <=> S-Methyl-5-thio-D-ribulose 1-phosphate (R04420, EC 5.3.1.23). Catalysed by methylthioribose-1-phosphate isomerase: mtnA (ACHF1L_09305).

The pathway described above: Cysteine and methionine metabolism - Haloimpatiens lingqiaonensis
KEGG pathway hlq00270
Class: Metabolism > Amino acid metabolism
